N-acetylmuramate degradation in Umboniibacter marinipuniceus

Class: Amino-sugar metabolism. Proteins placed by automatic annotation (unreviewed entries).

Member: N-acetylmuramic acid 6-phosphate etherase (EC 4.2.1.126). Genes: murQ (DFR27_0468, A0A3M0AII0)
  N-acetyl-D-muramate 6-phosphate + H2O = N-acetyl-D-glucosamine 6-phosphate + (R)-lactate [RHEA:26410]
